Organism: Helianthus annuus
Source: MapMan bin assignment (PLAZA 5.0)

Genes assigned to this bin (1):
- HanXRQChr05g0141771

MapMan bin: Cell cycle organisation > germline development > central cell fertilization > regulatory factor (GLAUCE)
Identifier: 13.7.3.1
Parent bin: Cell cycle organisation > germline development > central cell fertilization
